Organism: Sandaracinobacteroides saxicola. Proteins placed by automatic annotation (unreviewed entries).

Sub-pathway: heme O from protoheme
Step 1 of 1: heme o synthase (EC 2.5.1.141). Genes: ctaB (H3309_15220, A0A7G5IGZ6)
  heme b + (2E,6E)-farnesyl diphosphate + H2O = Fe(II)-heme o + diphosphate [RHEA:28070]

Pathway: heme O biosynthesis (porphyrin-containing compound metabolism) in Sandaracinobacteroides saxicola.
